A KEGG organism pathway
Organism: Biomaibacter acetigenes (Prokaryotes > Bacteria > Clostridia > Biomaibacter)
Genes are placed on KEGG's reference pathway by orthology. The organism may not use every step.
Only part of this genome's gene assignments is listed here.

Reactions
  Ubiquinone + NADH + H+ => Ubiquinol + NAD+. Ubiquinone + NADH + H+ + 4 H+ <=> Ubiquinol + NAD+ + 4 H+ (R11945, EC 7.1.1.2). Catalysed by NADH-quinone oxidoreductase subunit E: D2962_04500; NADH-quinone oxidoreductase subunit F: D2962_04505, nuoF (D2962_10785).

Other genes on the map
  atpB (D2962_15320): F-type H+-transporting ATPase subunit a [K02108]
  atpF (D2962_15310): F-type H+-transporting ATPase subunit b [K02109]
  atpE (D2962_15315): F-type H+-transporting ATPase subunit c [K02110]
  D2962_15300: F0F1 ATP synthase subunit alpha [K02111; EC 7.1.2.2, 7.2.2.1]
  atpD (D2962_15290): F0F1 ATP synthase subunit beta [K02112; EC 7.1.2.2, 7.2.2.1]
  atpG (D2962_15295): F-type H+-transporting ATPase subunit gamma [K02115]
  D2962_14725: V-type ATP synthase subunit A [K02117; EC 7.1.2.2, 7.2.2.1]
  D2962_15385: ATP synthase subunit A [K02117; EC 7.1.2.2, 7.2.2.1]
  D2962_14715: V-type ATP synthase subunit D [K02120]
  D2962_14730: H(+)-transporting ATPase [K02121]
  D2962_15400: V-type ATP synthase subunit E [K02121]
  D2962_14735: ATP synthase subunit F [K02122]
  D2962_15390: V-type ATP synthase subunit F [K02122]
  D2962_14740: ATPase [K02124]
  D2962_15405: V-type ATP synthase subunit K [K02124]
  D2962_10875: DoxX family membrane protein [K03885; EC 1.6.5.9]
  D2962_04720: putative manganese-dependent inorganic diphosphatase [K15986; EC 3.6.1.1]

The pathway described above: Oxidative phosphorylation - Biomaibacter acetigenes
KEGG pathway bacg00190
Class: Metabolism > Energy metabolism

Modules complete in this genome
  F-type ATPase, prokaryotes and chloroplasts (M00157)
  V/A-type ATPase, prokaryotes (M00159)
